Pathway: Vitamin B6 metabolism - Entomospira nematocerorum
KEGG pathway enem00750
Organism: Entomospira nematocerorum (Prokaryotes > Bacteria > Spirochaetota > Entomospira)
Derived from the reference map by orthology, which does not show that the pathway is active here.
Only part of this genome's gene assignments is listed here.
Class: Metabolism > Metabolism of cofactors and vitamins

Reactions
* Pyridoxal => Pyridoxal phosphate. ATP + Pyridoxal <=> ADP + Pyridoxal phosphate (R00174, EC 2.7.1.35). Catalysed by pyridoxine kinase: PVA44_01095.
* Pyridoxine => Pyridoxine phosphate. ATP + Pyridoxine <=> ADP + Pyridoxine phosphate (R01909, EC 2.7.1.35). Catalysed by pyridoxine kinase: PVA44_01095.
* Pyridoxamine => Pyridoxamine phosphate. ATP + Pyridoxamine <=> ADP + Pyridoxamine phosphate (R02493, EC 2.7.1.35). Catalysed by pyridoxine kinase: PVA44_01095.
